Prostaglandin biosynthesis in Poecilia mexicana

Class: Lipid metabolism. Proteins placed by automatic annotation (unreviewed entries).

Member: prostaglandin-E synthase (EC 5.3.99.3). Genes: ENSPMEG00000015390.1 (A0A3B3YRA3)
  prostaglandin H2 = prostaglandin E2 [RHEA:12893]
  prostaglandin H2 = (12S)-hydroxy-(5Z,8E,10E)-heptadecatrienoate + malonaldehyde [RHEA:48644]
Member. Genes: ENSPMEG00000004420.1 (A0A3B3WKV1)
  (9Z,12Z)-octadecadienoate + AH2 + O2 = (9R)-hydroxy-(10E,12Z)-octadecadienoate + A + H2O [RHEA:75447]
  (9Z,12Z)-octadecadienoate + AH2 + O2 = (9S)-hydroxy-(10E,12Z)-octadecadienoate + A + H2O [RHEA:75459]
  (9Z,12Z)-octadecadienoate + AH2 + O2 = (13S)-hydroxy-(9Z,11E)-octadecadienoate + A + H2O [RHEA:75451]
  (9Z,12Z)-octadecadienoate + AH2 + O2 = (13R)-hydroxy-(9Z,11E)-octadecadienoate + A + H2O [RHEA:75455]
Member. Genes: ENSPMEG00000006554.1 (A0A3B3WQW5)
  (9Z,12Z)-octadecadienoate + AH2 + O2 = (13S)-hydroxy-(9Z,11E)-octadecadienoate + A + H2O [RHEA:75451]
  (9Z,12Z)-octadecadienoate + AH2 + O2 = (13R)-hydroxy-(9Z,11E)-octadecadienoate + A + H2O [RHEA:75455]
  (9Z,12Z)-octadecadienoate + AH2 + O2 = (9S)-hydroxy-(10E,12Z)-octadecadienoate + A + H2O [RHEA:75459]
  (9Z,12Z)-octadecadienoate + AH2 + O2 = (9R)-hydroxy-(10E,12Z)-octadecadienoate + A + H2O [RHEA:75447]
Member. Genes: ENSPMEG00000004420.1 (A0A3B3WKE2), ENSPMEG00000022091.1 (A0A3B3XVI6)
  (9Z,12Z)-octadecadienoate + AH2 + O2 = (9S)-hydroxy-(10E,12Z)-octadecadienoate + A + H2O [RHEA:75459]
  (9Z,12Z)-octadecadienoate + AH2 + O2 = (9R)-hydroxy-(10E,12Z)-octadecadienoate + A + H2O [RHEA:75447]
  (9Z,12Z)-octadecadienoate + AH2 + O2 = (13S)-hydroxy-(9Z,11E)-octadecadienoate + A + H2O [RHEA:75451]
  (9Z,12Z)-octadecadienoate + AH2 + O2 = (13R)-hydroxy-(9Z,11E)-octadecadienoate + A + H2O [RHEA:75455]
